7-cyano-7-deazaguanine biosynthesis in Chryseobacterium shigense

Class: Purine metabolism. Proteins placed by automatic annotation (unreviewed entries).

Member: 6-carboxytetrahydropterin synthase (EC 4.1.2.50). Genes: SAMN05421639_104280 (A0A1N7INF0), HNP36_003523 (A0A841N758)
  7,8-dihydroneopterin 3'-triphosphate + H2O = 6-carboxy-5,6,7,8-tetrahydropterin + triphosphate + acetaldehyde + 2 H(+) [RHEA:27966]
Member: 7-carboxy-7-deazaguanine synthase (EC 4.3.99.3). Genes: queE (SAMN05421639_105158, A0A1N7J5W4), queE (HNP36_002145, A0A841NIH4)
  6-carboxy-5,6,7,8-tetrahydropterin + H(+) = 7-carboxy-7-carbaguanine + NH4(+) [RHEA:27974]
